A KEGG organism pathway
Organism: Delftia sp. Cs1-4 (Prokaryotes > Bacteria > Betaproteobacteria > Delftia)
Derived from the reference map by orthology, which does not show that the pathway is active here.

Reaction sequence 1
Step 1: Acetyl-CoA + Oxaloacetate <=> Citrate. Citrate + CoA <=> Acetyl-CoA + H2O + Oxaloacetate (R00351, EC 2.3.3.1, 2.3.3.5). Catalysed by citrate synthase: DelCs14_1943, DelCs14_4237, DelCs14_5736; 2-methylcitrate synthase: DelCs14_0737.
Step 2: Citrate <=> Isocitrate. Citrate <=> cis-Aconitate + H2O (R01325, EC 4.2.1.3). Catalysed by aconitate hydratase 2 / 2-methylisocitrate dehydratase: DelCs14_4226; aconitate hydratase A / 2-methylisocitrate dehydratase: DelCs14_2257, DelCs14_4221. Then: Isocitrate <=> cis-Aconitate + H2O (R01900, EC 4.2.1.3). Catalysed by aconitate hydratase 2 / 2-methylisocitrate dehydratase: DelCs14_4226; aconitate hydratase A / 2-methylisocitrate dehydratase: DelCs14_2257, DelCs14_4221. Alternatively: Citrate <=> Isocitrate (R01324, EC 4.2.1.3). Catalysed by aconitate hydratase 2 / 2-methylisocitrate dehydratase: DelCs14_4226; aconitate hydratase A / 2-methylisocitrate dehydratase: DelCs14_2257, DelCs14_4221.
Step 3: Isocitrate => 2-Oxoglutarate. Isocitrate + NADP+ <=> Oxalosuccinate + NADPH + H+ (R01899, EC 1.1.1.42). Catalysed by isocitrate dehydrogenase: DelCs14_3142, DelCs14_3158. Then: Oxalosuccinate <=> 2-Oxoglutarate + CO2 (R00268, EC 1.1.1.42). Catalysed by isocitrate dehydrogenase: DelCs14_3142, DelCs14_3158. Alternatively: Isocitrate + NADP+ <=> 2-Oxoglutarate + CO2 + NADPH + H+ (R00267, EC 1.1.1.42). Catalysed by isocitrate dehydrogenase: DelCs14_3142, DelCs14_3158.
Step 4: 2-Oxoglutarate + Enzyme N6-(lipoyl)lysine => [Dihydrolipoyllysine-residue succinyltransferase] S-succinyldihydrolipoyllysine. 2-Oxoglutarate + Thiamin diphosphate <=> 3-Carboxy-1-hydroxypropyl-ThPP + CO2 (R00621, EC 1.2.4.2). Catalysed by 2-oxoglutarate dehydrogenase E1 component: DelCs14_3328. Then: 3-Carboxy-1-hydroxypropyl-ThPP + Enzyme N6-(lipoyl)lysine <=> [Dihydrolipoyllysine-residue succinyltransferase] S-succinyldihydrolipoyllysine + Thiamin diphosphate (R03316, EC 1.2.4.2). Catalysed by 2-oxoglutarate dehydrogenase E1 component: DelCs14_3328. Alternatively: 2-Oxoglutarate + Enzyme N6-(lipoyl)lysine <=> [Dihydrolipoyllysine-residue succinyltransferase] S-succinyldihydrolipoyllysine + CO2 (R01700, EC 1.2.4.2). Catalysed by 2-oxoglutarate dehydrogenase E1 component: DelCs14_3328.
Step 5: [Dihydrolipoyllysine-residue succinyltransferase] S-succinyldihydrolipoyllysine <=> Succinyl-CoA + Enzyme N6-(dihydrolipoyl)lysine. Succinyl-CoA + Enzyme N6-(dihydrolipoyl)lysine <=> CoA + [Dihydrolipoyllysine-residue succinyltransferase] S-succinyldihydrolipoyllysine (R02570, EC 2.3.1.61). Catalysed by 2-oxoglutarate dehydrogenase E2 component (dihydrolipoamide succinyltransferase): DelCs14_3327.
Step 6: Enzyme N6-(dihydrolipoyl)lysine <=> Enzyme N6-(lipoyl)lysine. Enzyme N6-(dihydrolipoyl)lysine + NAD+ <=> Enzyme N6-(lipoyl)lysine + NADH + H+ (R07618, EC 1.8.1.4). Catalysed by dihydrolipoyl dehydrogenase: DelCs14_2782, DelCs14_2821, DelCs14_3326.
Step 7: Succinyl-CoA <=> Succinate. ATP + Succinate + CoA <=> ADP + Orthophosphate + Succinyl-CoA (R00405, EC 6.2.1.5). Catalysed by succinyl-CoA synthetase alpha subunit: DelCs14_5658; succinyl-CoA synthetase beta subunit: DelCs14_5657. Alternatively: Succinyl-CoA + Acetate <=> Acetyl-CoA + Succinate (R10343, EC 2.8.3.18). Catalysed by succinyl-CoA:acetate CoA-transferase: DelCs14_0084.
Step 8: Succinate <=> Fumarate. Quinone + Succinate <=> Hydroquinone + Fumarate (R02164, EC 1.3.5.1). Catalysed by succinate dehydrogenase flavoprotein subunit: DelCs14_4234; succinate dehydrogenase iron-sulfur subunit: DelCs14_4235; succinate dehydrogenase cytochrome b subunit: DelCs14_4232; succinate dehydrogenase membrane anchor subunit: DelCs14_4233.
Step 9: Fumarate <=> (S)-Malate. (S)-Malate <=> Fumarate + H2O (R01082, EC 4.2.1.2). Catalysed by fumarate hydratase, class I: DelCs14_4021; fumarate hydratase, class II: DelCs14_4020, DelCs14_5095.
Step 10: (S)-Malate <=> Oxaloacetate. (S)-Malate + NAD+ <=> Oxaloacetate + NADH + H+ (R00342, EC 1.1.1.37). Catalysed by malate dehydrogenase: DelCs14_4230.

Reaction sequence 2
Step 1: Pyruvate + Thiamin diphosphate => 2-(alpha-Hydroxyethyl)thiamine diphosphate. Pyruvate + Thiamin diphosphate <=> 2-(alpha-Hydroxyethyl)thiamine diphosphate + CO2 (R00014, EC 1.2.4.1). Catalysed by pyruvate dehydrogenase E1 component: DelCs14_2819, DelCs14_4164.
Step 2: 2-(alpha-Hydroxyethyl)thiamine diphosphate + Enzyme N6-(lipoyl)lysine <=> [Dihydrolipoyllysine-residue acetyltransferase] S-acetyldihydrolipoyllysine + Thiamin diphosphate (R03270, EC 1.2.4.1). Catalysed by pyruvate dehydrogenase E1 component: DelCs14_2819, DelCs14_4164.
Step 3: [Dihydrolipoyllysine-residue acetyltransferase] S-acetyldihydrolipoyllysine <=> Acetyl-CoA + Enzyme N6-(dihydrolipoyl)lysine. Acetyl-CoA + Enzyme N6-(dihydrolipoyl)lysine <=> CoA + [Dihydrolipoyllysine-residue acetyltransferase] S-acetyldihydrolipoyllysine (R02569, EC 2.3.1.12). Catalysed by pyruvate dehydrogenase E2 component (dihydrolipoyllysine-residue acetyltransferase): DelCs14_2820.
  Alternative to steps 1-3: Pyruvate => Acetyl-CoA. Pyruvate + CoA + NAD+ <=> Acetyl-CoA + CO2 + NADH + H+ (R00209, EC 1.2.1.104). Catalysed by pyruvate dehydrogenase E1 component: DelCs14_2819, DelCs14_4164; dihydrolipoyl dehydrogenase: DelCs14_2782, DelCs14_2821, DelCs14_3326; pyruvate dehydrogenase E2 component (dihydrolipoyllysine-residue acetyltransferase): DelCs14_2820.
Step 4: Enzyme N6-(dihydrolipoyl)lysine <=> Enzyme N6-(lipoyl)lysine. Reaction R07618 (DelCs14_2782, DelCs14_2821, DelCs14_3326), as in step 6 of reaction sequence 1.

Further reactions
  Oxaloacetate => Phosphoenolpyruvate. GTP + Oxaloacetate <=> GDP + Phosphoenolpyruvate + CO2 (R00431, EC 4.1.1.32). Catalysed by phosphoenolpyruvate carboxykinase (GTP): DelCs14_0116.
  Oxaloacetate => Phosphoenolpyruvate. ITP + Oxaloacetate <=> IDP + Phosphoenolpyruvate + CO2 (R00726, EC 4.1.1.32). Catalysed by phosphoenolpyruvate carboxykinase (GTP): DelCs14_0116.

Name of this pathway: Citrate cycle (TCA cycle) - Delftia sp. Cs1-4
KEGG pathway del00020
Class: Metabolism > Carbohydrate metabolism

The citrate cycle (TCA cycle, Krebs cycle) is an important aerobic pathway for the final steps of the oxidation of carbohydrates and fatty acids. The cycle starts with acetyl-CoA, the activated form of acetate, derived from glycolysis and pyruvate oxidation for carbohydrates and from beta oxidation of fatty acids. The two-carbon acetyl group in acetyl-CoA is transferred to the four-carbon compound of oxaloacetate to form the six-carbon compound of citrate. In a series of reactions two carbons in citrate are oxidized to CO2 and the reaction pathway supplies NADH for use in the oxidative phosphorylation and other metabolic processes. The pathway also supplies important precursor metabolites including 2-oxoglutarate. At the end of the cycle the remaining four-carbon part is transformed back to oxaloacetate. According to the genome sequence data, many organisms seem to lack genes for the full cycle, but contain genes for specific segments.

Modules complete in this genome
  Citrate cycle, first carbon oxidation, oxaloacetate => 2-oxoglutarate (M00010)
  Citrate cycle, second carbon oxidation, 2-oxoglutarate => oxaloacetate (M00011)
  Gluconeogenesis, oxaloacetate => fructose-6P (M00003)
  Citrate cycle (TCA cycle, Krebs cycle) (M00009)
  Pyruvate oxidation, pyruvate => acetyl-CoA (M00307)
  Methylcitrate cycle (M00982)
